Protein neddylation in Aspergillus minisclerotigenes

Class: Protein modification. Proteins placed by automatic annotation (unreviewed entries).

Other members. Genes: BDV30DRAFT_63856 (A0A5N6J9A3), BDV30DRAFT_203457 (A0A5N6JK32)
